Organism: Ptilonorhynchus violaceus. Proteins placed by automatic annotation (unreviewed entries).

Member: tetrahydrofolate synthase (EC 6.3.2.17). Genes: Fpgs (PTIVIO_R05106, A0A7K6BKH1)
  (6S)-5,6,7,8-tetrahydrofolyl-(gamma-L-Glu)(n) + L-glutamate + ATP = (6S)-5,6,7,8-tetrahydrofolyl-(gamma-L-Glu)(n+1) + ADP + phosphate + H(+) [RHEA:10580]

Pathway: tetrahydrofolylpolyglutamate biosynthesis (cofactor biosynthesis) in Ptilonorhynchus violaceus.
